Folate biosynthesis in Cyanobacterium aponinum PCC 10605

Genome GCF_000317675.1 (Cyanobacteriota); 5 of 9 orthologous groups present.

- FolE, GTP cyclohydrolase I (COG0302; EC 3.5.4.16): CYAN10605_RS02475 (WP_015218358.1, 239 aa), CYAN10605_RS16565 (WP_015221096.1, 219 aa)
  GTP + H2O = 7,8-dihydroneopterin 3'-triphosphate + formate + H(+)
- FolB, Dihydroneopterin aldolase (COG1539; EC 4.1.2.25): CYAN10605_RS05830 (WP_015219012.1, 118 aa)
  7,8-dihydroneopterin = 6-hydroxymethyl-7,8-dihydropterin + glycolaldehyde
- FolK, 7,8-dihydro-6-hydroxymethylpterin-pyrophosphokinase (COG0801; EC 2.7.6.3): CYAN10605_RS09210 (WP_150108995.1, 180 aa)
  6-hydroxymethyl-7,8-dihydropterin + ATP = (7,8-dihydropterin-6-yl)methyl diphosphate + AMP + H(+)
- FolP, Dihydropteroate synthase (COG0294; EC 2.5.1.15): CYAN10605_RS00555 (WP_015218001.1, 282 aa), CYAN10605_RS01580 (WP_015218187.1, 128 aa)
  (7,8-dihydropterin-6-yl)methyl diphosphate + 4-aminobenzoate = 7,8-dihydropteroate + diphosphate
- FolC, Folylpolyglutamate synthase/Dihydrofolate synthase (COG0285; EC 6.3.2.12;EC 6.3.2.17): CYAN10605_RS06620 (WP_015219167.1, 416 aa)
  7,8-dihydropteroate + L-glutamate + ATP = 7,8-dihydrofolate + ADP + phosphate + H(+); (6S)-5,6,7,8-tetrahydrofolyl-(gamma-L-Glu)(n) + L-glutamate + ATP = (6S)-5,6,7,8-tetrahydrofolyl-(gamma-L-Glu)(n+1) + ADP + phosphate + H(+)
Not found in this genome: FolE2 (COG1469), NIF3 (COG0327), PhoA (COG1785), FolA (COG0262)
